L-lysine degradation via saccharopine pathway in Winogradskyella jejuensis

Class: Amino-acid degradation. Proteins placed by automatic annotation (unreviewed entries).

Sub-pathway: glutaryl-CoA from L-lysine
Step 6 of 6: dihydrolipoyllysine-residue succinyltransferase (EC 2.3.1.61). Genes: SAMN05444148_1281 (A0A1M5NS23)
  N(6)-[(R)-dihydrolipoyl]-L-lysyl-[protein] + succinyl-CoA = N(6)-[(R)-S(8)-succinyldihydrolipoyl]-L-lysyl-[protein] + CoA [RHEA:15213]
